Organism: Drosophila persimilis. Proteins placed by automatic annotation (unreviewed entries).

Sub-pathway: L-glutamate 5-semialdehyde from L-glutamate
Step 2 of 2: glutamate-5-semialdehyde dehydrogenase (EC 1.2.1.41); glutamate 5-kinase (EC 2.7.2.11). Genes: Dper\GL25419 (Dper_GL25419, B4H8Q1)
  L-glutamate 5-semialdehyde + phosphate + NADP(+) = L-glutamyl 5-phosphate + NADPH + H(+) [RHEA:19541]
  L-glutamate + ATP = L-glutamyl 5-phosphate + ADP [RHEA:14877]

Sub-pathway: L-glutamate 5-semialdehyde from L-ornithine
Step 1 of 1: ornithine aminotransferase (EC 2.6.1.13). Genes: Dper\GL20876 (Dper_GL20876, B4H9B7)
  a 2-oxocarboxylate + L-ornithine = L-glutamate 5-semialdehyde + an L-alpha-amino acid [RHEA:13877]

Sub-pathway: L-proline from L-glutamate 5-semialdehyde
Step 1 of 1: pyrroline-5-carboxylate reductase (EC 1.5.1.2). Genes: Dper\GL13575 (Dper_GL13575, B4GPN9)
  L-proline + NAD(+) = (S)-1-pyrroline-5-carboxylate + NADH + 2 H(+) [RHEA:14105]
  L-proline + NADP(+) = (S)-1-pyrroline-5-carboxylate + NADPH + 2 H(+) [RHEA:14109]
Step 1 of 1: pyrroline-5-carboxylate reductase (EC 1.5.1.2). Genes: Dper\GL23580 (Dper_GL23580, B4G2L5)
  L-proline + NADP(+) = (S)-1-pyrroline-5-carboxylate + NADPH + 2 H(+) [RHEA:14109]
  L-proline + NAD(+) = (S)-1-pyrroline-5-carboxylate + NADH + 2 H(+) [RHEA:14105]

Pathway: L-proline biosynthesis (amino-acid biosynthesis) in Drosophila persimilis.
